Phylloquinone biosynthesis in Scytonema hofmannii PCC 7110

Class: Cofactor biosynthesis. Proteins placed by automatic annotation (unreviewed entries).

Member: o-succinylbenzoate synthase (EC 4.2.1.113). Genes: menC (WA1_25990, A0A139X7F6)
  (1R,6R)-6-hydroxy-2-succinyl-cyclohexa-2,4-diene-1-carboxylate = 2-succinylbenzoate + H2O [RHEA:10196]
Member: 2-succinyl-5-enolpyruvyl-6-hydroxy-3-cyclohexene-1-carboxylic-acid synthase (EC 2.2.1.9). Genes: menD (WA1_01765, A0A139XGT3)
  isochorismate + 2-oxoglutarate + H(+) = 5-enolpyruvoyl-6-hydroxy-2-succinyl-cyclohex-3-ene-1-carboxylate + CO2 [RHEA:25593]
Member: 2-succinyl-6-hydroxy-2,4-cyclohexadiene-1-carboxylate synthase (EC 4.2.99.20). Genes: menH (WA1_42530, A0A139WVC7)
  5-enolpyruvoyl-6-hydroxy-2-succinyl-cyclohex-3-ene-1-carboxylate = (1R,6R)-6-hydroxy-2-succinyl-cyclohexa-2,4-diene-1-carboxylate + pyruvate [RHEA:25597]
Member: 1,4-dihydroxy-2-naphthoyl-CoA hydrolase (EC 3.1.2.28). Genes: WA1_26000 (A0A139X7B0)
  1,4-dihydroxy-2-naphthoyl-CoA + H2O = 1,4-dihydroxy-2-naphthoate + CoA + H(+) [RHEA:26309]
Member: 1,4-dihydroxy-2-naphthoyl-CoA synthase (EC 4.1.3.36). Genes: menB (WA1_01740, A0A139XGV6)
  2-succinylbenzoyl-CoA + H(+) = 1,4-dihydroxy-2-naphthoyl-CoA + H2O [RHEA:26562]
Member: demethylphylloquinol methyltransferase (EC 2.1.1.329). Genes: menG (WA1_31255, A0A139X3F7)
  demethylphylloquinol + S-adenosyl-L-methionine = phylloquinol + S-adenosyl-L-homocysteine + H(+) [RHEA:40551]
Member: 2-carboxy-1,4-naphthoquinone phytyltransferase (EC 2.5.1.130). Genes: menA (WA1_25985, A0A139X793)
  2-carboxy-1,4-naphthoquinone + phytyl diphosphate + H(+) = demethylphylloquinone + CO2 + diphosphate [RHEA:47740]
